MapMan bin: Lipid metabolism > fatty acid biosynthesis > plastidial fatty acid synthase (ptFAS) system > enoyl-ACP reductase (ER)
Species: Utricularia gibba
Database: MapMan bin assignment (PLAZA 5.0)
Identifier: 5.1.4.5
Parent bin: Lipid metabolism > fatty acid biosynthesis > plastidial fatty acid synthase (ptFAS) system

Genes assigned to this bin (2):
- unitig_26.g9066
- unitig_22.g5310
